Hormone signaling, transport, and metabolism

Organism: Glycine max
Source: Plant Reactome R-GMA-2744341

Inferred computationally, by protein orthology, from the curated rice pathway; names of forms and residue numbers follow that pathway's proteins.

Parent pathway: Metabolism and regulation
Child pathways:
- Strigolactone biosynthesis (followed by: Strigolactone signaling)
- Strigolactone signaling
- IAA biosynthesis I
- IAA biosynthesis II
- IAA biosynthesis VI (via indole-3-acetamide)
- Brassinosteroid biosynthesis II
- Trans-zeatin biosynthesis
- Cytokinins 7-N-glucoside biosynthesis
- Cytokinins 9-N-glucoside biosynthesis
- Cytokinins-O-glucoside biosynthesis
- Jasmonic acid biosynthesis
- Jasmonic acid signaling
- GA12 biosynthesis
- Gibberellin biosynthesis I (non C-3, non C-13 hydroxylation)
- Gibberellin biosynthesis II (early C-3 hydroxylation)
- Gibberellin biosynthesis III (early C-13 hydroxylation)
- ABA biosynthesis and mediated signaling
- Abscisic acid homeostasis
- Ethylene biosynthesis and signaling
- Brassinosteroid signaling
- Gibberellin signaling
- Salicylic acid signaling
- Auxin signalling
- Auxin transport

Genes (sub-pathways included) (533): ACS2, AFB3A, AFB3B, AOC3, AOC4, AOC5, AOC6, AUX28, BEHL1, BES1-1, BES1-10, BES1-11, BES1-12, BES1-4, BES1-6, BES1-9, BIN2, BZIP42, BZIP90, BZIP98, BZIP99, BZL2, BZL3, COI1, CYP701A16, CYP71A10, D14, DAO, EDS1-2, EIN4, GA2OX4, GAI1, GF14A, GF14B, GID1C2, GLYMA_01G018400, GLYMA_01G039300, GLYMA_01G206600, GLYMA_02G008700, GLYMA_02G069400, GLYMA_02G162100, GLYMA_04G177700, GLYMA_05G042500, GLYMA_05G143800, GLYMA_05G194100, GLYMA_06G061900, GLYMA_06G085800, GLYMA_06G178700, GLYMA_06G178800, GLYMA_07G028000, GLYMA_07G164600, GLYMA_08G002100, GLYMA_08G148300, GLYMA_08G176300, GLYMA_08G197100, GLYMA_08G197200, GLYMA_08G200700, GLYMA_09G052800, GLYMA_09G061800, GLYMA_09G064700, GLYMA_09G176300, GLYMA_10G031100, GLYMA_10G036300, GLYMA_10G150000, GLYMA_10G188500, GLYMA_10G296200, GLYMA_11G021800, GLYMA_11G180900, GLYMA_11G225500, GLYMA_12G036600, GLYMA_12G058300, GLYMA_13G117100, GLYMA_13G122800, GLYMA_13G140600, GLYMA_14G049200, GLYMA_14G066400, GLYMA_14G096900, GLYMA_14G128200, GLYMA_15G078800, GLYMA_15G168100, GLYMA_15G250100, GLYMA_16G114900, GLYMA_17G125300, GLYMA_18G026600, GLYMA_18G052200, GLYMA_18G255800, GLYMA_19G128800, GLYMA_19G163900, GLYMA_19G168500, GLYMA_19G187700, GLYMA_19G249100, GLYMA_20G005900, GLYMA_20G087000, GLYMA_20G208500, GLYMA_20G210400, HDA1, HDA11, HDA16, HDA3, HDA7, ICS1, LOC100217338, LOC100217339, LOC100499872, LOC100500260, LOC100500423, LOC100527033, LOC100527364, LOC100527448, LOC100775812, LOC100775877, LOC100775969, LOC100776048, LOC100776106, LOC100776148, LOC100776213, LOC100776356, LOC100776376, LOC100776452, LOC100777098, LOC100777441, LOC100777587, LOC100777770, LOC100777890, LOC100777944, LOC100778135, LOC100778173, LOC100778529, LOC100778925, LOC100779171, LOC100779400, LOC100779448, LOC100779909, LOC100779934, LOC100780268, LOC100780284, LOC100780327, LOC100780821, LOC100780892, LOC100780917, LOC100781113, LOC100781238, LOC100781239, LOC100781659, LOC100781660, LOC100781847, LOC100781909, LOC100782107, LOC100782777, LOC100782912, LOC100783062, LOC100783133, LOC100783140, LOC100783594, LOC100783701, LOC100783950, LOC100783967, LOC100784312, LOC100784455, LOC100784459, LOC100784531, LOC100784866, LOC100784879, LOC100784989, LOC100785182, LOC100785254, LOC100785306, LOC100785333, LOC100785393, LOC100785464, LOC100785480, LOC100785621, LOC100785643, LOC100785666, LOC100785687, LOC100785708, LOC100785791, LOC100786121, LOC100786173, LOC100786176, LOC100786253, LOC100786389, LOC100786646, LOC100786658, LOC100786714, LOC100786829, LOC100786860, LOC100786887, LOC100786908, LOC100786941, LOC100787202, LOC100787294, LOC100787378, LOC100787425, LOC100787822, LOC100787850, LOC100788040, LOC100788183, LOC100788319, LOC100788435, LOC100788440, LOC100788485, LOC100789058, LOC100789077, LOC100789143, LOC100789207, LOC100789346, LOC100789347, LOC100789607, LOC100789627, LOC100789817, LOC100789906, LOC100790087, LOC100790140, LOC100790168, LOC100790282, LOC100790289, LOC100790406, LOC100790757, LOC100790801, LOC100790854, LOC100791000, LOC100791007, LOC100791024, LOC100791074, LOC100791219, LOC100791442, LOC100791507, LOC100791609, LOC100791754, LOC100791928, LOC100792044, LOC100792063, LOC100792072, LOC100792172, LOC100792213, LOC100792382, LOC100792395, LOC100792405, LOC100792998, LOC100793000, LOC100793081, LOC100793156, LOC100793224, LOC100793575, LOC100793576, LOC100793614, LOC100793703, LOC100793803, LOC100793822, LOC100793912, LOC100793950, LOC100794029, LOC100794121, LOC100794532, LOC100794598, LOC100795056, LOC100795090, LOC100795156, LOC100795203, LOC100795258, LOC100795274, LOC100795484, LOC100795523, LOC100795531, LOC100795669, LOC100795749, LOC100795754, LOC100795759, LOC100796161, LOC100796163, LOC100796226, LOC100796253, LOC100796447, LOC100796522, LOC100796758, LOC100796888, LOC100796970, LOC100797082, LOC100797196, LOC100797336, LOC100797626, LOC100797692, LOC100797758, LOC100797803, LOC100797849, LOC100797871, LOC100797904, LOC100797930, LOC100797947, LOC100798167, LOC100798219, LOC100798328, LOC100798375, LOC100798408, LOC100798454, LOC100798500, LOC100798577, LOC100798686, LOC100798719, LOC100798781, LOC100799244, LOC100799389, LOC100799449, LOC100799546, LOC100799555, LOC100799562, LOC100799582, LOC100799748, LOC100799915, LOC100800065, LOC100800089, LOC100800090, LOC100800166, LOC100800187, LOC100800606, LOC100800771, LOC100800794, LOC100800999, LOC100801108, LOC100801175, LOC100801447, LOC100801456, LOC100801502, LOC100801691, LOC100801998, LOC100802062, LOC100802159, LOC100802257, LOC100802451, LOC100802639, LOC100802672, LOC100802688, LOC100802993, LOC100802994, LOC100803024, LOC100803029, LOC100803053, LOC100803213, LOC100803246, LOC100803306, LOC100803321, LOC100803498, LOC100803507, LOC100803581, LOC100803653, LOC100803721, LOC100803754, LOC100803764, LOC100803922, LOC100804423, LOC100804434, LOC100804458, LOC100804463, LOC100804548, LOC100804593, LOC100804628, LOC100804702, LOC100804746, LOC100804782, LOC100804974, LOC100805023, LOC100805035, LOC100805081, LOC100805270, LOC100805281, LOC100805538, LOC100805689, LOC100806138, LOC100806198, LOC100806203, LOC100806209, LOC100806393, LOC100806416, LOC100806699, LOC100806765, LOC100806771, LOC100806839, LOC100806949, LOC100807013, LOC100807078, LOC100807081, LOC100807109, LOC100807302, LOC100807329, LOC100807427, LOC100807531, LOC100807674, LOC100807697, LOC100807763, LOC100807789, LOC100807836, LOC100807914, LOC100807965, LOC100807966, LOC100808016, LOC100808025, LOC100808119, LOC100808177, LOC100808198, LOC100808297, LOC100808344, LOC100808392, LOC100808421, LOC100808472, LOC100808651, LOC100809465, LOC100809659, LOC100809902, LOC100810013, LOC100810166, LOC100810191, LOC100810230, LOC100810237, LOC100810270, LOC100810536, LOC100810558, LOC100810924, LOC100810978, LOC100811438, LOC100811462, LOC100811486, LOC100811820, LOC100812133, LOC100812213, LOC100812316, LOC100812326, LOC100812341, LOC100812443, LOC100812567, LOC100812569, LOC100812604, LOC100812605, LOC100812680, LOC100812801, LOC100812974, LOC100813003, LOC100813185, LOC100813298, LOC100813347, LOC100813492, LOC100814148, LOC100814223, LOC100814296, LOC100814339, LOC100814660, LOC100814686, LOC100814739, LOC100814810, LOC100814863, LOC100815161, LOC100815336, LOC100815450, LOC100815724, LOC100815736, LOC100815956, LOC100815981, LOC100816054, LOC100816582, LOC100816995, LOC100817097, LOC100817372, LOC100817401, LOC100817449, LOC100817473, LOC100817605, LOC100818095, LOC100818234, LOC100818376, LOC100818456, LOC100818522, LOC100818765, LOC100819023, LOC100819069, LOC100819184, LOC100819439, LOC100819571, LOC100819622, LOC100819649, LOC100819692, LOC100819703, LOC100819968, LOC100820237, LOC100820256, LOC100820307, LOC100820417, LOC100820446, LOC100820506, LOC100820582, LOC100820609, LOC102660829, LOC102661081, LOC102662702, LOC102663407, LOC106794811, LOC106795437, LOC106796618, LOC106796737, LOC121172631, LOC778136, LOC778195, NCED2, PIF4A, PIF4B, PIN1A, PIN1B, PIN2A, PIN2B, PIN3A, PIN3B, PIN3D, PIN5A, PIN9C, SGF14J, SGF14M, SLR1, SPL9C, SPL9D, TGA04, TGA05, TGA17, TGA27, TIR1A, TIR1B, TIR1C, TIR1D, WRKY16, WRKY27, WRKY30, WRKY31, WRKY52, WRKY56, YUC2A